Peptidoglycan recycling in Pedobacter terrae

Class: Cell wall biogenesis. Proteins placed by automatic annotation (unreviewed entries).

Member: anhydro-N-acetylmuramic acid kinase (EC 2.7.1.170). Genes: anmK (SAMN05421827_112139, A0A1G7XYG1)
  1,6-anhydro-N-acetyl-beta-muramate + ATP + H2O = N-acetyl-D-muramate 6-phosphate + ADP + H(+) [RHEA:24952]
